# Phenylalanine, tyrosine and tryptophan biosynthesis - Shewanella halifaxensis
KEGG pathway shl00400
Organism: Shewanella halifaxensis (Prokaryotes > Bacteria > other Gammaproteobacteria > Shewanella)
Derived from the reference map by orthology, which does not show that the pathway is active here.
Class: Metabolism > Amino acid metabolism

[Shikimate pathway, phosphoenolpyruvate + erythrose-4P => chorismate (module M00022, complete in this genome)]
1) Phosphoenolpyruvate + D-Erythrose 4-phosphate => 2-Dehydro-3-deoxy-D-arabino-heptonate 7-phosphate. Phosphoenolpyruvate + D-Erythrose 4-phosphate + H2O <=> 2-Dehydro-3-deoxy-D-arabino-heptonate 7-phosphate + Orthophosphate (R01826, EC 2.5.1.54). Catalysed by 3-deoxy-7-phosphoheptulonate synthase: Shal_1101, Shal_0892, Shal_1703.
2) 2-Dehydro-3-deoxy-D-arabino-heptonate 7-phosphate => 3-Dehydroquinate. 2-Dehydro-3-deoxy-D-arabino-heptonate 7-phosphate <=> 3-Dehydroquinate + Orthophosphate (R03083, EC 4.2.3.4). Catalysed by 3-dehydroquinate synthase: Shal_4081.
3) 3-Dehydroquinate <=> 3-Dehydroshikimate. 3-Dehydroquinate <=> 3-Dehydroshikimate + H2O (R03084, EC 4.2.1.10). Catalysed by 3-dehydroquinate dehydratase II: Shal_0596.
4) 3-Dehydroshikimate <=> Shikimate. Shikimate + NADP+ <=> 3-Dehydroshikimate + NADPH + H+ (R02413, EC 1.1.1.25). Catalysed by shikimate dehydrogenase: Shal_0035.
5) Shikimate => Shikimate 3-phosphate. ATP + Shikimate <=> ADP + Shikimate 3-phosphate (R02412, EC 2.7.1.71). Catalysed by shikimate kinase: Shal_4082.
6) Shikimate 3-phosphate <=> 5-O-(1-Carboxyvinyl)-3-phosphoshikimate. Phosphoenolpyruvate + Shikimate 3-phosphate <=> Orthophosphate + 5-O-(1-Carboxyvinyl)-3-phosphoshikimate (R03460, EC 2.5.1.19). Catalysed by 3-phosphoshikimate 1-carboxyvinyltransferase: Shal_2043.
7) 5-O-(1-Carboxyvinyl)-3-phosphoshikimate => Chorismate. 5-O-(1-Carboxyvinyl)-3-phosphoshikimate <=> Chorismate + Orthophosphate (R01714, EC 4.2.3.5). Catalysed by chorismate synthase: Shal_2660.

[Tryptophan biosynthesis, chorismate => tryptophan (module M00023, complete in this genome)]
1) Chorismate => Anthranilate. Chorismate + Ammonia <=> Anthranilate + Pyruvate + H2O (R00985, EC 4.1.3.27). Catalysed by anthranilate synthase component I: Shal_1658; anthranilate synthase component II: Shal_1657. Alternatively: Chorismate + L-Glutamine <=> Anthranilate + Pyruvate + L-Glutamate (R00986, EC 4.1.3.27). Catalysed by anthranilate synthase component I: Shal_1658; anthranilate synthase component II: Shal_1657.
2) Anthranilate <=> N-(5-Phospho-D-ribosyl)anthranilate. N-(5-Phospho-D-ribosyl)anthranilate + Diphosphate <=> Anthranilate + 5-Phospho-alpha-D-ribose 1-diphosphate (R01073, EC 2.4.2.18). Catalysed by anthranilate phosphoribosyltransferase: Shal_1656.
3) N-(5-Phospho-D-ribosyl)anthranilate <=> 1-(2-Carboxyphenylamino)-1-deoxy-D-ribulose 5-phosphate (R03509, EC 5.3.1.24). Catalysed by indole-3-glycerol phosphate synthase / phosphoribosylanthranilate isomerase: Shal_1655.
4) 1-(2-Carboxyphenylamino)-1-deoxy-D-ribulose 5-phosphate <=> Indoleglycerol phosphate. 1-(2-Carboxyphenylamino)-1-deoxy-D-ribulose 5-phosphate <=> Indoleglycerol phosphate + CO2 + H2O (R03508, EC 4.1.1.48). Catalysed by indole-3-glycerol phosphate synthase / phosphoribosylanthranilate isomerase: Shal_1655.
5) Indoleglycerol phosphate <=> L-Tryptophan. L-Serine + Indoleglycerol phosphate <=> L-Tryptophan + D-Glyceraldehyde 3-phosphate + H2O (R02722, EC 4.2.1.20). Catalysed by tryptophan synthase alpha chain: Shal_1653; tryptophan synthase beta chain: Shal_1654.

[Phenylalanine biosynthesis, chorismate => phenylpyruvate => phenylalanine (module M00024, complete in this genome)]
1) Chorismate <=> Prephenate (R01715, EC 5.4.99.5). Catalysed by chorismate mutase / prephenate dehydratase: Shal_1107; chorismate mutase / prephenate dehydrogenase: Shal_1102.
2) Prephenate => Phenylpyruvate. Prephenate <=> Phenylpyruvate + H2O + CO2 (R01373, EC 4.2.1.51). Catalysed by chorismate mutase / prephenate dehydratase: Shal_1107.
3) Phenylpyruvate <=> L-Phenylalanine. L-Phenylalanine + 2-Oxoglutarate <=> Phenylpyruvate + L-Glutamate (R00694, EC 2.6.1.1, 2.6.1.57, 2.6.1.9). Catalysed by aspartate aminotransferase: Shal_2042; histidinol-phosphate aminotransferase: Shal_3744, Shal_1822; aromatic-amino-acid transaminase: Shal_2212.

[Tyrosine biosynthesis, chorismate => HPP => tyrosine (module M00025, complete in this genome)]
1) Chorismate <=> Prephenate. Reaction R01715 (Shal_1107, Shal_1102), as in step 1 of module M00024.
2) Prephenate <=> 3-(4-Hydroxyphenyl)pyruvate. Prephenate + NAD+ <=> 3-(4-Hydroxyphenyl)pyruvate + CO2 + NADH + H+ (R01728, EC 1.3.1.12). Catalysed by chorismate mutase / prephenate dehydrogenase: Shal_1102.
3) 3-(4-Hydroxyphenyl)pyruvate <=> L-Tyrosine. L-Tyrosine + 2-Oxoglutarate <=> 3-(4-Hydroxyphenyl)pyruvate + L-Glutamate (R00734, EC 2.6.1.1, 2.6.1.57, 2.6.1.9). Catalysed by aspartate aminotransferase: Shal_2042; histidinol-phosphate aminotransferase: Shal_3744, Shal_1822; aromatic-amino-acid transaminase: Shal_2212.

[Further reactions]
- Prephenate => L-Arogenate. Oxaloacetate + L-Arogenate <=> L-Aspartate + Prephenate (R01731, EC 2.6.1.57). Catalysed by aromatic-amino-acid transaminase: Shal_2212.
- L-Arogenate => L-Phenylalanine. L-Arogenate <=> L-Phenylalanine + H2O + CO2 (R00691, EC 4.2.1.51). Catalysed by chorismate mutase / prephenate dehydratase: Shal_1107.
- Indoleglycerol phosphate <=> Indole. Indoleglycerol phosphate <=> Indole + D-Glyceraldehyde 3-phosphate (R02340, EC 4.2.1.20). Catalysed by tryptophan synthase alpha chain: Shal_1653; tryptophan synthase beta chain: Shal_1654.
- Indole => L-Tryptophan. L-Serine + Indole <=> L-Tryptophan + H2O (R00674, EC 4.2.1.20). Catalysed by tryptophan synthase alpha chain: Shal_1653; tryptophan synthase beta chain: Shal_1654.
- L-Phenylalanine => L-Tyrosine. Tetrahydrobiopterin + L-Phenylalanine + Oxygen <=> Dihydrobiopterin + L-Tyrosine + H2O (R01795, EC 1.14.16.1). Catalysed by phenylalanine-4-hydroxylase: Shal_1531.

[Modules complete in this genome]
- Shikimate pathway, phosphoenolpyruvate + erythrose-4P => chorismate (M00022)
- Tryptophan biosynthesis, chorismate => tryptophan (M00023)
- Phenylalanine biosynthesis, chorismate => phenylpyruvate => phenylalanine (M00024)
- Tyrosine biosynthesis, chorismate => HPP => tyrosine (M00025)
